One subsystem of AGORA2 Faecalitalea cylindroides ATCC 27803, a genome-scale metabolic model of Faecalitalea cylindroides ATCC 27803, version 2.01: 5 reactions and 4 genes.

reaction | equation | compartment | EC | gene rule | PMID
glutamate 5-kinase | ATP + L-glutamate → ADP + L-Glutamate 5-phosphate | cytosol | 2.7.2.11 | HMPREF0367_RS00610 | -
Glutamate-5-semialdehyde dehydrogenase, reversible | L-Glutamate 5-phosphate + H+ + NADPH ⇌ L-Glutamate 5-semialdehyde + NADP+ + phosphate | cytosol | 1.2.1.41 | HMPREF0367_RS00615 | -
methylthioadenosine nucleosidase | 5-Methylthioadenosine + H2O → 5-Methylthio-D-ribose + Adenine | cytosol | 3.2.2.16 | HMPREF0367_RS03990 and HMPREF0367_RS03990 | -
L-ProlineNADP+ 5-oxidoreductase | NADP+ + L-proline ⇌ 1-Pyrroline-5-carboxylate + 2 H+ + NADPH | cytosol | 1.5.1.2 | HMPREF0367_RS00070 | -
L-ProlineNAD+ 5-Oxidoreductase | NAD+ + L-proline → 1-Pyrroline-5-carboxylate + 2 H+ + NADH | cytosol | 1.5.1.2, 1.5.99.8 | HMPREF0367_RS00070 | -

Genes: HMPREF0367_RS00615, HMPREF0367_RS00610, HMPREF0367_RS03990, HMPREF0367_RS00070

Subsystem: Arginine and proline metabolism